Protein biosynthesis > translation initiation
Dioscorea dumetorum, MapMan bin assignment (PLAZA 5.0)

Identifier: 17.4
Parent bin: Protein biosynthesis
Child terms with annotated genes: Protein biosynthesis > translation initiation > Pre-Initiation Complex (PIC) module (58); Protein biosynthesis > translation initiation > mRNA loading (27); Protein biosynthesis > translation initiation > eIF2A-eIF5B initiator tRNA carrier complex (4)

Protein biosynthesis > translation initiation > Pre-Initiation Complex (PIC) module (58):
- DDU565G0417
- DDU272G0309
- DDU732G0025
- DDU506G0350
- DDU145G0043
- DDU467G0015
- DDU556G1056
- DDU289G0008
- DDU550G0337
- DDU512G0364
- DDU439G0028
- DDU693G0625
- DDU753G0011
- DDU020G0002
- DDU171G0037
- DDU743G0001
- DDU739G0456
- DDU441G0008
- DDU819G0002
- DDU315G0011
- DDU113G0016
- DDU023G0005
- DDU479G0250
- DDU879G0330
- DDU565G0169
- DDU689G0244
- DDU479G0273
- DDU330G0038
- DDU820G0006
- DDU215G0008
- DDU637G0135
- DDU467G0014
- DDU292G0005
- DDU550G0694
- DDU219G0011
- DDU116G0011
- DDU475G0005
- DDU506G0057
- DDU469G0225
- DDU273G0021
- DDU616G0018
- DDU550G0523
- DDU334G0005
- DDU454G0027
- DDU169G0014
- DDU613G0589
- DDU049G0362
- DDU509G0188
- DDU689G0243
- DDU506G0221
- DDU314G0365
- DDU613G0391
- DDU481G0027
- DDU739G0580
- DDU358G0002
- DDU506G0186
- DDU693G0559
- DDU128G0001

Protein biosynthesis > translation initiation > mRNA loading (27):
- DDU430G0160
- DDU635G0014
- DDU088G0054
- DDU091G0006
- DDU521G0086
- DDU430G0152
- DDU525G0002
- DDU618G0001
- DDU739G0498
- DDU643G0069
- DDU643G0024
- DDU801G0094
- DDU845G0024
- DDU911G0025
- DDU506G0313
- DDU500G0414
- DDU613G0504
- DDU506G0019
- DDU740G0008
- DDU094G0008
- DDU500G0140
- DDU521G0113
- DDU693G0172
- DDU624G0030
- DDU812G0003
- DDU170G0021
- DDU775G0249

Protein biosynthesis > translation initiation > eIF2A-eIF5B initiator tRNA carrier complex (4):
- DDU145G0035
- DDU147G0006
- DDU314G0323
- DDU556G1210
